Protein biosynthesis > ribosome biogenesis > large ribosomal subunit (LSU) > LSU processome > pre-60S ribosomal subunit nuclear export
Physcomitrium patens, MapMan bin assignment (PLAZA 5.0)

Identifier: 17.1.2.2.2
Parent bin: Protein biosynthesis > ribosome biogenesis > large ribosomal subunit (LSU) > LSU processome
Child terms with annotated genes: Protein biosynthesis > ribosome biogenesis > large ribosomal subunit (LSU) > LSU processome > pre-60S ribosomal subunit nuclear export > NOC export complexes (3); Protein biosynthesis > ribosome biogenesis > large ribosomal subunit (LSU) > LSU processome > pre-60S ribosomal subunit nuclear export > export factor (ARX1) (3); Protein biosynthesis > ribosome biogenesis > large ribosomal subunit (LSU) > LSU processome > pre-60S ribosomal subunit nuclear export > export factor (Bud20) (1); Protein biosynthesis > ribosome biogenesis > large ribosomal subunit (LSU) > LSU processome > pre-60S ribosomal subunit nuclear export > ATP-dependent export factor (MDN1) (1); Protein biosynthesis > ribosome biogenesis > large ribosomal subunit (LSU) > LSU processome > pre-60S ribosomal subunit nuclear export > export factor (NMD3) (1); Protein biosynthesis > ribosome biogenesis > large ribosomal subunit (LSU) > LSU processome > pre-60S ribosomal subunit nuclear export > export factor (MRT4) (2)

Protein biosynthesis > ribosome biogenesis > large ribosomal subunit (LSU) > LSU processome > pre-60S ribosomal subunit nuclear export > NOC export complexes (3):
LOC112280557, LOC112276946, LOC112286020

Protein biosynthesis > ribosome biogenesis > large ribosomal subunit (LSU) > LSU processome > pre-60S ribosomal subunit nuclear export > export factor (ARX1) (3):
- LOC112279011 (ERBB-3 BINDING PROTEIN 1)
- Pp3c11_15930
- LOC112285021 (ERBB-3 BINDING PROTEIN 1)

Protein biosynthesis > ribosome biogenesis > large ribosomal subunit (LSU) > LSU processome > pre-60S ribosomal subunit nuclear export > export factor (Bud20) (1):
- LOC112290181 (zinc finger C2H2 protein ECU02_0310)

Protein biosynthesis > ribosome biogenesis > large ribosomal subunit (LSU) > LSU processome > pre-60S ribosomal subunit nuclear export > ATP-dependent export factor (MDN1) (1):
- Pp3c8_22130

Protein biosynthesis > ribosome biogenesis > large ribosomal subunit (LSU) > LSU processome > pre-60S ribosomal subunit nuclear export > export factor (NMD3) (1):
LOC112275264

Protein biosynthesis > ribosome biogenesis > large ribosomal subunit (LSU) > LSU processome > pre-60S ribosomal subunit nuclear export > export factor (MRT4) (2):
Pp3s128_30, LOC112288781
